Organism: Gallus gallus

Inferred computationally, by protein orthology, from the curated human pathway; names of forms and residue numbers follow that pathway's proteins.

Steps (the source gives no order):

Step 1. E2F7 forms homodimers
Equation: 2 E2F7 → E2F7 homodimer
Takes place in: nucleoplasm
Where:
  E2F7 homodimer = complex of 2 E2F7
References, PMID: 14633988, 15133492, 18194653

Step 2. Inactivation of Cyclin E:Cdk2 complexes by p27/p21
Equation: p21,p27 + CCNE:CDK2 → Cyclin E:CDK2:CDKN1A,CDKN1B
Takes place in: nucleoplasm
Catalysed by: p21,p27, cyclin-dependent protein serine/threonine kinase inhibitor activity
Where:
  p21,p27 = any of CDKN1A, CDKN1B
  CCNE:CDK2 = complex of CDK2, Cyclin E
  Cyclin E = any of CCNE2, CCNE1
  Cyclin E:CDK2:CDKN1A,CDKN1B = complex of p21,p27, CCNE:CDK2
References, PMID: 16600864, 16262255, 8242751, 10323868
Follows, from another pathway: Translocation of Cyclin E:Cdk2 complex to the nucleus; Translocation of p21 to the nucleus; Translocation of p27 to the nucleoplasm; Dephosphorylation of Cyclin E:Cdk2 complexes by Cdc25A
Leads on, in another pathway, to: Cyclin E/A:Cdk2-mediated phosphorylation of p27/p21

Step 3. E2F7 binds E2F8
Equation: E2F8 + E2F7 → E2F7:E2F8
Takes place in: nucleoplasm
Where:
  E2F7:E2F8 = complex of E2F8, E2F7
References, PMID: 18202719, 18194653

Step 4. Inactivation of Cyclin A:Cdk2 complexes by p27/p21
Equation: CCNA:CDK2 + p21,p27 → Cyclin A:Cdk2:p21/p27 complex
Takes place in: nucleoplasm
Catalysed by: p21,p27, cyclin-dependent protein serine/threonine kinase inhibitor activity
Where:
  CCNA:CDK2 = complex of CCNA, CDK2
  CCNA = any of CCNA1, CCNA2
  Cyclin A:Cdk2:p21/p27 complex = complex of CCNA:CDK2, p21,p27
References, PMID: 7624798, 8242751, 10323868
Follows, from another pathway: Translocation of p21 to the nucleus; Translocation of p27 to the nucleoplasm; Translocation of Cyclin A:Cdk2 complexes to the nucleus
Leads on, in another pathway, to: Cyclin A:Cdk2 mediated phosphorylation of p27/p21; Cyclin E/A:Cdk2-mediated phosphorylation of p27/p21; CDKN1A (p21) prevents association of Cyclin A:Cdk2 with Cdh1

Step 5. E2F8 forms homodimers
Equation: 2 E2F8 → E2F8 homodimer
Takes place in: nucleoplasm
Where:
  E2F8 homodimer = complex of 2 E2F8
References, PMID: 15722552, 18202719, 18194653

Participating genes (9): CCNA1, CCNA2, CCNE1, CCNE2, CDK2, CDKN1A, CDKN1B, E2F7, E2F8

Name of the pathway: TP53 Regulates Transcription of Genes Involved in G1 Cell Cycle Arrest
Reactome R-GGA-6804116

Parent pathway: TP53 Regulates Transcription of Cell Cycle Genes

References, PMID: 22802528, 10891498, 12692263, 11812999, 22802529, 8242751, 20817677, 22172947, 8242752, 9780002, 17719541